Organism: Nocardioides exalbidus. Proteins placed by automatic annotation (unreviewed entries).

Member: molybdopterin molybdotransferase (EC 2.10.1.1). Genes: SAMN04489844_0753 (A0A1H4L301)
  adenylyl-molybdopterin + molybdate = Mo-molybdopterin + AMP + H(+) [RHEA:35047]
Member: GTP 3',8-cyclase (EC 4.1.99.22). Genes: moaA (SAMN04489844_3942, A0A1H4YXH9)
  GTP + AH2 + S-adenosyl-L-methionine = (8S)-3',8-cyclo-7,8-dihydroguanosine 5'-triphosphate + 5'-deoxyadenosine + L-methionine + A + H(+) [RHEA:49576]
Member: cyclic pyranopterin monophosphate synthase (EC 4.6.1.17). Genes: moaC (SAMN04489844_0752, A0A1H4L153)
  (8S)-3',8-cyclo-7,8-dihydroguanosine 5'-triphosphate = cyclic pyranopterin phosphate + diphosphate [RHEA:49580]
Other members. Genes: SAMN04489844_0751 (A0A1H4L111)

Pathway: molybdopterin biosynthesis (cofactor biosynthesis) in Nocardioides exalbidus.
